A KEGG organism pathway
Organism: Pseudomonas silesiensis (Prokaryotes > Bacteria > other Gammaproteobacteria > Pseudomonas)
Derived from the reference map by orthology, which does not show that the pathway is active here.

## Reaction sequence 1 (genes listed for only part of it)
1. Tetrahydrofolate <=> 5,10-Methylenetetrahydrofolate. 5,10-Methylenetetrahydrofolate + Glycine + H2O <=> Tetrahydrofolate + L-Serine (R00945, EC 2.1.2.1). Catalysed by glycine hydroxymethyltransferase: glyA (PMA3_03085), glyA (PMA3_17270), glyA (PMA3_27945).
2. 5,10-Methylenetetrahydrofolate <=> 5,10-Methenyltetrahydrofolate. 5,10-Methylenetetrahydrofolate + NADP+ <=> 5,10-Methenyltetrahydrofolate + NADPH (R01220, EC 1.5.1.5). Catalysed by methylenetetrahydrofolate dehydrogenase (NADP+) / methenyltetrahydrofolate cyclohydrolase: PMA3_11110, PMA3_08110, PMA3_11070.
3. 5,10-Methenyltetrahydrofolate <=> 10-Formyltetrahydrofolate. 5,10-Methenyltetrahydrofolate + H2O <=> 10-Formyltetrahydrofolate + H+ (R01655, EC 3.5.4.9). Catalysed by methylenetetrahydrofolate dehydrogenase (NADP+) / methenyltetrahydrofolate cyclohydrolase: PMA3_11110, PMA3_08110, PMA3_11070.
4. 10-Formyltetrahydrofolate <=> Tetrahydrofolate. Reaction R00943. No gene is listed for this step.

## Further reactions
  5-Methyltetrahydrofolate <=> Tetrahydrofolate. 5-Methyltetrahydrofolate + L-Homocysteine <=> Tetrahydrofolate + L-Methionine (R00946, EC 2.1.1.13). Catalysed by 5-methyltetrahydrofolate--homocysteine methyltransferase: PMA3_12230.
  Tetrahydrofolate <=> 5,10-Methylenetetrahydrofolate. [Protein]-S8-aminomethyldihydrolipoyllysine + Tetrahydrofolate <=> Dihydrolipoylprotein + 5,10-Methylenetetrahydrofolate + Ammonia (R04125, EC 2.1.2.10). Catalysed by glycine cleavage system T protein (aminomethyltransferase): PMA3_11120, PMA3_11135, gcvT (PMA3_23170), PMA3_28985.
  5,10-Methylenetetrahydrofolate <=> Dihydrofolate. dUMP + 5,10-Methylenetetrahydrofolate <=> Dihydrofolate + dTMP (R02101, EC 2.1.1.45). Catalysed by thymidylate synthase: thyA (PMA3_28715).
  Dihydrofolate <=> Tetrahydrofolate. Tetrahydrofolate + NAD+ <=> Dihydrofolate + NADH + H+ (R00936, EC 1.5.1.3). Catalysed by dihydrofolate reductase: PMA3_28660; dihydromonapterin reductase / dihydrofolate reductase: PMA3_24870.
  Dihydrofolate <=> Tetrahydrofolate. Tetrahydrofolate + NADP+ <=> Dihydrofolate + NADPH + H+ (R00939, EC 1.5.1.3). Catalysed by dihydrofolate reductase: PMA3_28660; dihydromonapterin reductase / dihydrofolate reductase: PMA3_24870.
  5,10-Methylenetetrahydrofolate => 5-Methyltetrahydrofolate. 5-Methyltetrahydrofolate + NAD+ <=> 5,10-Methylenetetrahydrofolate + NADH + H+ (R07168, EC 1.5.1.54). Catalysed by methylenetetrahydrofolate reductase (NADH): PMA3_28260.
  5,10-Methenyltetrahydrofolate => Folinic acid. Folinic acid <=> 5,10-Methenyltetrahydrofolate + H2O (R02300, EC 2.1.2.10). Catalysed by glycine cleavage system T protein (aminomethyltransferase): PMA3_11120, PMA3_11135, gcvT, PMA3_28985.
  Folinic acid => 5,10-Methenyltetrahydrofolate. ATP + Folinic acid + H+ <=> ADP + Orthophosphate + 5,10-Methenyltetrahydrofolate (R02301, EC 6.3.3.2). Catalysed by 5-formyltetrahydrofolate cyclo-ligase: PMA3_29035.
  5,10-Methenyltetrahydrofolate => Tetrahydrofolate. 5'-Phosphoribosylglycinamide + 5,10-Methenyltetrahydrofolate + H2O <=> 5'-Phosphoribosyl-N-formylglycinamide + Tetrahydrofolate (R04326, EC 2.1.2.2). Catalysed by phosphoribosylglycinamide formyltransferase 1: PMA3_21155.
  10-Formyltetrahydrofolate => Tetrahydrofolate. 10-Formyltetrahydrofolate + H2O <=> Formate + Tetrahydrofolate (R00944, EC 3.5.1.10). Catalysed by formyltetrahydrofolate deformylase: PMA3_11130, PMA3_11075, PMA3_23375, PMA3_27920.
  10-Formyltetrahydrofolate => Tetrahydrofolate. L-Methionyl-tRNA + 10-Formyltetrahydrofolate <=> Tetrahydrofolate + N-Formylmethionyl-tRNA (R03940, EC 2.1.2.9). Catalysed by methionyl-tRNA formyltransferase: fmt (PMA3_30145), PMA3_24495.
  10-Formyltetrahydrofolate <=> Tetrahydrofolate. 10-Formyltetrahydrofolate + 5'-Phosphoribosylglycinamide <=> Tetrahydrofolate + 5'-Phosphoribosyl-N-formylglycinamide (R04325, EC 2.1.2.2). Catalysed by phosphoribosylglycinamide formyltransferase 1: PMA3_21155.
  10-Formyltetrahydrofolate <=> Tetrahydrofolate. 10-Formyltetrahydrofolate + 1-(5'-Phosphoribosyl)-5-amino-4-imidazolecarboxamide <=> Tetrahydrofolate + 1-(5'-Phosphoribosyl)-5-formamido-4-imidazolecarboxamide (R04560, EC 2.1.2.3). Catalysed by phosphoribosylaminoimidazolecarboxamide formyltransferase / IMP cyclohydrolase: purH (PMA3_02535).
  Folate => Tetrahydrofolate. Tetrahydrofolate + 2 NAD+ <=> Folate + 2 NADH + 2 H+ (R00937, EC 1.5.1.3). Catalysed by dihydrofolate reductase: PMA3_28660.
  Folate => Tetrahydrofolate. Tetrahydrofolate + 2 NADP+ <=> Folate + 2 NADPH + 2 H+ (R00940, EC 1.5.1.3). Catalysed by dihydrofolate reductase: PMA3_28660.
  Folate <=> Dihydrofolate. Dihydrofolate + NAD+ <=> Folate + NADH + H+ (R02235, EC 1.5.1.3). Catalysed by dihydrofolate reductase: PMA3_28660.
  Folate <=> Dihydrofolate. Dihydrofolate + NADP+ <=> Folate + NADPH + H+ (R02236, EC 1.5.1.3). Catalysed by dihydrofolate reductase: PMA3_28660.

This pathway is One carbon pool by folate - Pseudomonas silesiensis.
KEGG pathway psil00670
Class: Metabolism > Metabolism of cofactors and vitamins

## Modules complete in this genome
  Tetrahydrofolate biosynthesis, GTP => THF (M00126)
  Cysteine biosynthesis, homocysteine + serine => cysteine (M00338)
  Betaine biosynthesis, choline => betaine (M00555)
  Glycine cleavage system (M00621)
